Organism: Sediminitomix flava. Proteins placed by automatic annotation (unreviewed entries).

Member: glucose-6-phosphate isomerase (EC 5.3.1.9). Genes: pgi (BC781_101325, A0A315ZEI0)
  alpha-D-glucose 6-phosphate = beta-D-fructose 6-phosphate [RHEA:11816]
Member: triose-phosphate isomerase (EC 5.3.1.1). Genes: tpiA (BC781_102905, A0A315ZEU0)
  D-glyceraldehyde 3-phosphate = dihydroxyacetone phosphate [RHEA:18585]
Member: phosphoenolpyruvate carboxykinase (ATP) (EC 4.1.1.49). Genes: pckA (BC781_103454, A0A315ZAX4)
  oxaloacetate + ATP = phosphoenolpyruvate + ADP + CO2 [RHEA:18617]
Member: pyruvate carboxylase (EC 6.4.1.1). Genes: BC781_105304 (A0A315Z9K3)
  hydrogencarbonate + pyruvate + ATP = oxaloacetate + ADP + phosphate + H(+) [RHEA:20844]

Pathway: gluconeogenesis (carbohydrate biosynthesis) in Sediminitomix flava.
